Organism: Paramagnetospirillum kuznetsovii. Proteins placed by automatic annotation (unreviewed entries).

Member: tRNA (guanine(46)-N(7))-methyltransferase (EC 2.1.1.33). Genes: trmB (CU669_01765, A0A364P3B0)
  guanosine(46) in tRNA + S-adenosyl-L-methionine = N(7)-methylguanosine(46) in tRNA + S-adenosyl-L-homocysteine [RHEA:42708]

Pathway: N(7)-methylguanine-tRNA biosynthesis (trna modification) in Paramagnetospirillum kuznetsovii.
